Organism: Setaria viridis
Source: MapMan bin assignment (PLAZA 5.0)

Subgroup 1 (3):
LOC117847114, LOC117837909, LOC117836604

Subgroup 2 (5):
- LOC117845590 (protein NETWORKED 2A)
- LOC117848010 (protein NETWORKED 2A)
- LOC117850890 (protein NETWORKED 2A)
- LOC117855049 (protein NETWORKED 2A)
- Sevir.5G378100

Subgroup 3 (1):
LOC117844889

Subgroup 4 (3):
- LOC117857271 (uncharacterized LOC117857271)
- LOC117848398 (protein NETWORKED 4A)
- LOC117858588 (uncharacterized LOC117858588)

MapMan bin: Cytoskeleton organisation > microfilament network > actin-membrane compartment interaction > NET-type actin-membrane nexus protein families
Identifier: 20.2.5.1
Parent bin: Cytoskeleton organisation > microfilament network > actin-membrane compartment interaction
Child terms with annotated genes: Cytoskeleton organisation > microfilament network > actin-membrane compartment interaction > NET-type actin-membrane nexus protein families > actin-binding protein (NET1) (3); Cytoskeleton organisation > microfilament network > actin-membrane compartment interaction > NET-type actin-membrane nexus protein families > actin-binding protein (NET2) (5); Cytoskeleton organisation > microfilament network > actin-membrane compartment interaction > NET-type actin-membrane nexus protein families > actin-binding protein (NET3) (1); Cytoskeleton organisation > microfilament network > actin-membrane compartment interaction > NET-type actin-membrane nexus protein families > actin-binding protein (NET4) (3)
